PCSK1N
Organism: Bos taurus

Receptors in cell-cell communication lists:
1. GPR171 (G protein-coupled receptor 171): listed by ConnectomeDB2025; inferred from the human pair; PMID 24043826
2. GPR83: listed by ConnectomeDB2025; inferred from the human pair; PMID 35605991